A KEGG organism pathway
Organism: Thermococcus celer (Prokaryotes > Archaea > Methanobacteriota > Thermococcus)
The steps and any description are KEGG's general ones. This genome's genes are matched to them by orthology.
Only part of this genome's gene assignments is listed here.

[Reaction sequence 1 (genes listed for only part of it)]
1. Glycine + NAD+ => ADP-5-ethyl-4-methylthiazole-2-carboxylate. NAD+ + Glycine + Hydrogen sulfide <=> Nicotinamide + ADP-5-ethyl-4-methylthiazole-2-carboxylate + 3 H2O (R12026, EC 2.4.2.59). Catalysed by sulfide-dependent adenosine diphosphate thiazole synthase: A3L02_01985.
2. ADP-5-ethyl-4-methylthiazole-2-carboxylate => 2-(2-Carboxy-4-methylthiazol-5-yl)ethyl phosphate. Reaction R10711.
3. New starting compound: Aminoimidazole ribotide => 4-Amino-2-methyl-5-(phosphooxymethyl)pyrimidine. Aminoimidazole ribotide + S-Adenosyl-L-methionine <=> 4-Amino-2-methyl-5-(phosphooxymethyl)pyrimidine + 5'-Deoxyadenosine + L-Methionine + Formate + CO (R03472, EC 4.1.99.17). Catalysed by phosphomethylpyrimidine synthase: A3L02_01980.
4. 4-Amino-2-methyl-5-(phosphooxymethyl)pyrimidine => 4-Amino-5-hydroxymethyl-2-methylpyrimidine diphosphate. ATP + 4-Amino-2-methyl-5-(phosphooxymethyl)pyrimidine <=> ADP + 4-Amino-5-hydroxymethyl-2-methylpyrimidine diphosphate (R04509, EC 2.7.4.7). Catalysed by hydroxymethylpyrimidine kinase / phosphomethylpyrimidine kinase / thiamine-phosphate diphosphorylase: A3L02_01990.
5. 4-Amino-5-hydroxymethyl-2-methylpyrimidine diphosphate + 2-(2-Carboxy-4-methylthiazol-5-yl)ethyl phosphate => Thiamin monophosphate. 4-Amino-5-hydroxymethyl-2-methylpyrimidine diphosphate + 2-(2-Carboxy-4-methylthiazol-5-yl)ethyl phosphate <=> Thiamin monophosphate + Diphosphate + CO2 (R10712, EC 2.5.1.3). Catalysed by hydroxymethylpyrimidine kinase / phosphomethylpyrimidine kinase / thiamine-phosphate diphosphorylase: A3L02_01990.
6. Thiamin monophosphate => Thiamin diphosphate. ATP + Thiamin monophosphate <=> ADP + Thiamin diphosphate (R00617, EC 2.7.4.16). Catalysed by thiamine-monophosphate kinase: A3L02_09255.

[Reaction sequence 2 (genes listed for only part of it)]
1. 5-(2-Hydroxyethyl)-4-methylthiazole => 4-Methyl-5-(2-phosphooxyethyl)thiazole. Reaction R04448.
2. New starting compound: 4-Amino-5-hydroxymethyl-2-methylpyrimidine => 4-Amino-2-methyl-5-(phosphooxymethyl)pyrimidine. ATP + 4-Amino-5-hydroxymethyl-2-methylpyrimidine <=> ADP + 4-Amino-2-methyl-5-(phosphooxymethyl)pyrimidine (R03471, EC 2.7.1.49). Catalysed by hydroxymethylpyrimidine kinase / phosphomethylpyrimidine kinase / thiamine-phosphate diphosphorylase: A3L02_01990.
3. 4-Amino-2-methyl-5-(phosphooxymethyl)pyrimidine => 4-Amino-5-hydroxymethyl-2-methylpyrimidine diphosphate. Reaction R04509 (A3L02_01990), as in step 4 of reaction sequence 1.
4. 4-Amino-5-hydroxymethyl-2-methylpyrimidine diphosphate + 4-Methyl-5-(2-phosphooxyethyl)thiazole => Thiamin monophosphate. 4-Amino-5-hydroxymethyl-2-methylpyrimidine diphosphate + 4-Methyl-5-(2-phosphooxyethyl)thiazole <=> Diphosphate + Thiamin monophosphate (R03223, EC 2.5.1.3). Catalysed by hydroxymethylpyrimidine kinase / phosphomethylpyrimidine kinase / thiamine-phosphate diphosphorylase: A3L02_01990.

[Further reactions]
Adenylyl-[sulfur-carrier protein] => Thiocarboxy-[sulfur-carrier protein]. [Enzyme]-S-sulfanylcysteine + Adenylyl-[sulfur-carrier protein] + Reduced acceptor <=> AMP + Thiocarboxy-[sulfur-carrier protein] + [Enzyme]-cysteine + Acceptor (R07461, EC 2.8.1.4). Catalysed by tRNA uracil 4-sulfurtransferase: A3L02_02755, A3L02_03690.
Thiamin diphosphate => Thiamin monophosphate. Thiamin diphosphate + H2O <=> Thiamin monophosphate + Orthophosphate (R00615, EC 3.6.1.15). Catalysed by nucleoside-triphosphatase: A3L02_03170.
Thiamin diphosphate => Thiamin triphosphate. Thiamin diphosphate + ADP <=> Thiamin triphosphate + AMP (R11319, EC 2.7.4.3). Catalysed by adenylate kinase: A3L02_00775, A3L02_08470, A3L02_09940.

The pathway described above: Thiamine metabolism - Thermococcus celer
KEGG pathway tce00730
Class: Metabolism > Metabolism of cofactors and vitamins

[Modules complete in this genome]
Thiamine biosynthesis, archaea, AIR (+ NAD+) => TMP/TPP (M00896)
